# Protein modification > glycosylation > O-linked glycosylation > serine/threonine O-linked glycosylation

Organism: Amborella trichopoda
Source: MapMan bin assignment (PLAZA 5.0)

Protein modification > glycosylation > O-linked glycosylation > serine/threonine O-linked glycosylation > O-fucosyltransferase (SPY) (1):
ATR0820G233

Protein modification > glycosylation > O-linked glycosylation > serine/threonine O-linked glycosylation > N-acetylglucosamine transferase (SEC) (1):
ATR0561G246

Protein modification > glycosylation > O-linked glycosylation > serine/threonine O-linked glycosylation > O-fucosyltransferase (OFT1) (1):
ATR0763G140

Identifier: 18.1.2.2
Parent bin: Protein modification > glycosylation > O-linked glycosylation
Child terms with annotated genes: Protein modification > glycosylation > O-linked glycosylation > serine/threonine O-linked glycosylation > O-fucosyltransferase (SPY) (1); Protein modification > glycosylation > O-linked glycosylation > serine/threonine O-linked glycosylation > N-acetylglucosamine transferase (SEC) (1); Protein modification > glycosylation > O-linked glycosylation > serine/threonine O-linked glycosylation > O-fucosyltransferase (OFT1) (1)
